Organism: Pseudonocardia broussonetiae. Proteins placed by automatic annotation (unreviewed entries).

Sub-pathway: 1-deoxy-D-xylulose 5-phosphate from D-glyceraldehyde 3-phosphate and pyruvate
Step 1 of 1: 1-deoxy-D-xylulose-5-phosphate synthase (EC 2.2.1.7). Genes: dxs (HOP40_29935, A0A6M6JN12)
  D-glyceraldehyde 3-phosphate + pyruvate + H(+) = 1-deoxy-D-xylulose 5-phosphate + CO2 [RHEA:12605]

Pathway: 1-deoxy-D-xylulose 5-phosphate biosynthesis (metabolic intermediate biosynthesis) in Pseudonocardia broussonetiae.
